A KEGG organism pathway
Organism: Leuconostoc carnosum (Prokaryotes > Bacteria > Bacilli > Leuconostoc)
Derived from the reference map by orthology, which does not show that the pathway is active here.

[Reactions]
L-Aspartate => 4-Phospho-L-aspartate. ATP + L-Aspartate <=> ADP + 4-Phospho-L-aspartate (R00480, EC 2.7.2.4). Catalysed by aspartate kinase: C270_04475.
Pyruvate + L-Aspartate 4-semialdehyde => (2S,4S)-4-Hydroxy-2,3,4,5-tetrahydrodipicolinate. L-Aspartate 4-semialdehyde + Pyruvate <=> (2S,4S)-4-Hydroxy-2,3,4,5-tetrahydrodipicolinate + H2O (R10147, EC 4.3.3.7). Catalysed by 4-hydroxy-tetrahydrodipicolinate synthase: C270_02885.
(2S,4S)-4-Hydroxy-2,3,4,5-tetrahydrodipicolinate => 2,3,4,5-Tetrahydrodipicolinate. 2,3,4,5-Tetrahydrodipicolinate + NAD+ + H2O <=> (2S,4S)-4-Hydroxy-2,3,4,5-tetrahydrodipicolinate + NADH + H+ (R04198, EC 1.17.1.8). Catalysed by 4-hydroxy-tetrahydrodipicolinate reductase: C270_02890.
(2S,4S)-4-Hydroxy-2,3,4,5-tetrahydrodipicolinate => 2,3,4,5-Tetrahydrodipicolinate. 2,3,4,5-Tetrahydrodipicolinate + NADP+ + H2O <=> (2S,4S)-4-Hydroxy-2,3,4,5-tetrahydrodipicolinate + NADPH + H+ (R04199, EC 1.17.1.8). Catalysed by 4-hydroxy-tetrahydrodipicolinate reductase: C270_02890.

[Other genes on the map]
C270_00395: aspartate-semialdehyde dehydrogenase [K00133; EC 1.2.1.11]

This pathway is Monobactam biosynthesis - Leuconostoc carnosum.
KEGG pathway lcn00261
Class: Metabolism > Biosynthesis of other secondary metabolites
